Hydrogen sulfide biosynthesis in Musa balbisiana

Class: Sulfur metabolism. Proteins placed by automatic annotation (unreviewed entries).

Sub-pathway: sulfite from sulfate
Step 2 of 3: adenylyl-sulfate kinase (EC 2.7.1.25). Genes: C4D60_Mb08t02950 (A0A4S8K0X6), C4D60_Mb04t03390 (A0A4S8K9B0), C4D60_Mb04t10630 (A0A4S8KB56), C4D60_Mb10t19760 (A0A4V4H4Y7)
  adenosine 5'-phosphosulfate + ATP = 3'-phosphoadenylyl sulfate + ADP + H(+) [RHEA:24152]
